Peroxisome - Ruminococcus albus
KEGG pathway ral04146
Organism: Ruminococcus albus (Prokaryotes > Bacteria > Clostridia > Ruminococcus)
Derived from the reference map by orthology, which does not show that the pathway is active here.
Only part of this genome's gene assignments is listed here.
Class: Cellular Processes > Transport and catabolism

## Genes
Rumal_3116: isocitrate dehydrogenase, NADP-dependent [K00031; EC 1.1.1.42]
Rumal_1159: AMP-dependent synthetase and ligase [K01897; EC 6.2.1.3]
Rumal_2742: AMP-dependent synthetase and ligase [K01897; EC 6.2.1.3]
Rumal_2555: NUDIX hydrolase [K03426; EC 3.6.1.22]
Rumal_2818: NUDIX hydrolase [K03426; EC 3.6.1.22]
